(R)-pantothenate biosynthesis in Aquabacter spiritensis

Class: Cofactor biosynthesis. Proteins placed by automatic annotation (unreviewed entries).

Sub-pathway: (R)-pantoate from 3-methyl-2-oxobutanoate
Step 1 of 2: 3-methyl-2-oxobutanoate hydroxymethyltransferase (EC 2.1.2.11). Genes: panB (EDC64_105129, A0A4V2UXW8)
  (6R)-5,10-methylene-5,6,7,8-tetrahydrofolate + 3-methyl-2-oxobutanoate + H2O = 2-dehydropantoate + (6S)-5,6,7,8-tetrahydrofolate [RHEA:11824]
Step 2 of 2: 2-dehydropantoate 2-reductase (EC 1.1.1.169). Genes: EDC64_102239 (A0A4R3M3F2), EDC64_101681 (A0A4R3M7B6), EDC64_12118 (A0A4V2UWR3)
  (R)-pantoate + NADP(+) = 2-dehydropantoate + NADPH + H(+) [RHEA:16233]

Sub-pathway: (R)-pantothenate from (R)-pantoate and beta-alanine
Step 1 of 1: pantoate--beta-alanine ligase (AMP-forming) (EC 6.3.2.1). Genes: panC (EDC64_11288, A0A4R3LQ84)
  (R)-pantoate + beta-alanine + ATP = (R)-pantothenate + AMP + diphosphate + H(+) [RHEA:10912]
